Siroheme biosynthesis in Chimaeribacter arupi

Class: Porphyrin-containing compound metabolism. Proteins placed by automatic annotation (unreviewed entries).

Sub-pathway: precorrin-2 from uroporphyrinogen III
Step 1 of 1: uroporphyrinogen-III C-methyltransferase (EC 2.1.1.107); precorrin-2 dehydrogenase (EC 1.3.1.76); sirohydrochlorin ferrochelatase (EC 4.99.1.4). Genes: cobA (CYR34_16915, A0A2N5EJM1), cobA (CYR34_15510, A0A2N5EKB2)
  uroporphyrinogen III + 2 S-adenosyl-L-methionine = precorrin-2 + 2 S-adenosyl-L-homocysteine + H(+) [RHEA:32459]
  precorrin-2 + NAD(+) = sirohydrochlorin + NADH + 2 H(+) [RHEA:15613]
  siroheme + 2 H(+) = sirohydrochlorin + Fe(2+) [RHEA:24360]

Not placed at a step:
Other members. Genes: cobA (CYR34_12970, A0A2N5EM00)
